Pyrimidine salvage in Stenotrophomonas maltophilia K279a

Genome GCF_000072485.1 (Gammaproteobacteria); 7 of 11 orthologous groups present.

- SsnA, Cytosine deaminase (COG0402; EC 3.5.4.1): SMLT_RS13780 (WP_012480568.1, 386 aa), SMLT_RS14790 (WP_012480724.1, 456 aa), SMLT_RS15775 (WP_005410380.1, 447 aa)
- Upp, Uracil phosphoribosyltransferase (COG0035; EC 2.4.2.9): SMLT_RS08785 (WP_005416149.1, 210 aa)
- NrdB, Ribonucleotide reductase beta subunit (COG0208; EC 1.17.4.1): SMLT_RS01165 (WP_005407669.1, 339 aa), SMLT_RS13515 (WP_005413719.1, 346 aa)
- NrdA, Ribonucleotide reductase alpha subunit (COG0209; EC 1.17.4.1): SMLT_RS01160 (WP_024956224.1, 800 aa), SMLT_RS13520 (WP_044570401.1, 787 aa)
- Tdk, Thymidine kinase (COG1435; EC 2.7.1.21): SMLT_RS00400 (WP_005407490.1, 206 aa)
- Udp, Uridine phosphorylase (COG2820; EC 2.4.2.3): SMLT_RS18875 (WP_005414446.1, 258 aa)
- URH1, Pyrimidine-specific ribonucleoside hydrolase (COG1957; EC 3.2.2.8): SMLT_RS05935 (WP_004147861.1, 315 aa), SMLT_RS18275 (WP_012481151.1, 312 aa)
Not found in this genome: Cdd (COG0295), PyrR (COG2065), Udk (COG0572), DeoA (COG0213)
